Glycolysis in Butyricicoccus pullicaecorum 1.2

Class: Carbohydrate degradation. Proteins placed by automatic annotation (unreviewed entries).

Sub-pathway: D-glyceraldehyde 3-phosphate and glycerone phosphate from D-glucose
Step 2 of 4: glucose-6-phosphate isomerase (EC 5.3.1.9). Genes: pgi (HMPREF1526_01985, R8VXV6)
  alpha-D-glucose 6-phosphate = beta-D-fructose 6-phosphate [RHEA:11816]
Step 3 of 4: diphosphate--fructose-6-phosphate 1-phosphotransferase (EC 2.7.1.90). Genes: pfp (HMPREF1526_00084, R8WDW4)
  beta-D-fructose 6-phosphate + diphosphate = beta-D-fructose 1,6-bisphosphate + phosphate + H(+) [RHEA:13613]
Step 3 of 4: 6-phosphofructokinase (EC 2.7.1.11). Genes: pfkA (HMPREF1526_03157, R8VRV0), pfkA (HMPREF1526_00126, R8W8F5)
  beta-D-fructose 6-phosphate + ATP = beta-D-fructose 1,6-bisphosphate + ADP + H(+) [RHEA:16109]

Sub-pathway: D-glyceraldehyde 3-phosphate from glycerone phosphate
Step 1 of 1: triose-phosphate isomerase (EC 5.3.1.1). Genes: tpiA (HMPREF1526_02649, R8VXL9)
  D-glyceraldehyde 3-phosphate = dihydroxyacetone phosphate [RHEA:18585]

Sub-pathway: pyruvate from D-glyceraldehyde 3-phosphate
Step 2 of 5: phosphoglycerate kinase (EC 2.7.2.3). Genes: pgk (HMPREF1526_02650, R8VT25)
  (2R)-3-phosphoglycerate + ATP = (2R)-3-phospho-glyceroyl phosphate + ADP [RHEA:14801]
Step 3 of 5: phosphoglycerate mutase (2,3-diphosphoglycerate-dependent) (EC 5.4.2.11); phosphoglycerate mutase (2,3-diphosphoglycerate-independent) (EC 5.4.2.12). Genes: gpmI (HMPREF1526_02648, R8VTT5)
  (2R)-2-phosphoglycerate = (2R)-3-phosphoglycerate [RHEA:15901]
Step 4 of 5: phosphopyruvate hydratase (EC 4.2.1.11). Genes: eno (HMPREF1526_02647, R8VSD1)
  (2R)-2-phosphoglycerate = phosphoenolpyruvate + H2O [RHEA:10164]
Step 5 of 5: pyruvate kinase (EC 2.7.1.40). Genes: HMPREF1526_01576 (R8W0R7)
  pyruvate + ATP = phosphoenolpyruvate + ADP + H(+) [RHEA:18157]
